EMBL GEMs Solirubrum puertoriconensis MC1A: Transport, Inner Membrane
Organism: Solirubrum puertoriconensis MC1A
99 reactions and 28 genes.
The model file names no subsystems; reactions are grouped by the subsystem or pathway that their identifiers have in BiGG, VMH, KEGG or MetaCyc, so a group may be only a fragment of its pathway.

1. 1,2 diacylglycerol transport via flipping (periplasm to cytoplasm, n-C18:1) (12DGR181tipp)
   1,2-Diacyl-sn-glycerol (dioctadec-11-enoyl, n-C18:1) [periplasm] → 1,2-Diacyl-sn-glycerol (dioctadec-11-enoyl, n-C18:1) [cytosol]

2. 2-oxobutanoate transport out via proton symport (periplasm) (2OBUTt2ipp)
   2-Oxobutanoate [cytosol] + H+ [cytosol] → H+ [periplasm] + 2-Oxobutanoate [periplasm]

3. 3OXOADPt LPAREN pp RPAREN (3OXOADPt_pp)
   H+ [periplasm] + 3-Oxoadipate [periplasm] ⇌ H+ [cytosol] + 3-Oxoadipate [cytosol]
   Genes: WP_059071484.1

4. 4 hydroxyphenylacetate transport in via proton symport periplasm (4HOXPACt2pp)
   H+ [periplasm] + 4-Hydroxyphenylacetate [periplasm] → H+ [cytosol] + 4-Hydroxyphenylacetate [cytosol]

5. Adenosine transport in via proton symport (periplasm) (ADNt2pp)
   Adenosine [periplasm] + H+ [periplasm] ⇌ Adenosine [cytosol] + H+ [cytosol]
   Genes: WP_059067104.1

6. 2-oxoglutarate reversible transport via symport (periplasm) (AKGt2rpp)
   2-Oxoglutarate [periplasm] + H+ [periplasm] ⇌ 2-Oxoglutarate [cytosol] + H+ [cytosol]
   Genes: WP_059069298.1 or WP_059071484.1

7. Arginine/agmatine antiport (periplasm) (ARGAGMt7pp)
   Agmatine [cytosol] + L-Arginine [periplasm] ⇌ L-Arginine [cytosol] + Agmatine [periplasm]
   Genes: WP_059066919.1

8. L-aspartate transport in via proton symport (periplasm) (ASPt2pp)
   L-Aspartate [periplasm] + H+ [periplasm] → L-Aspartate [cytosol] + H+ [cytosol]
   Genes: WP_059067911.1

9. Butanesulfonate transport via ABC system (periplasm) (BUTSO3abcpp)
   ATP [cytosol] + H2O [cytosol] + Butanesulfonate [periplasm] → ADP [cytosol] + Butanesulfonate [cytosol] + H+ [cytosol] + Phosphate [cytosol]

10. Butyrate transport via proton symport, reversible (periplasm) (BUTt2rpp)
   Butyrate (n-C4:0) [periplasm] + H+ [periplasm] ⇌ Butyrate (n-C4:0) [cytosol] + H+ [cytosol]

11. L-Cysteinylglycine (Cys-Gly) transport via ABC system (periplasm) (CGLYabcpp)
   ATP [cytosol] + H2O [cytosol] + Cys-Gly [periplasm] → ADP [cytosol] + Cys-Gly [cytosol] + H+ [cytosol] + Phosphate [cytosol]

12. CO2 transporter via diffusion (periplasm) (CO2tpp)
   CO2 [periplasm] ⇌ CO2 [cytosol]
   Genes: none (spontaneous)

13. L-carnitine outward transport (H+ antiport) (CRNt2rpp)
   L-Carnitine [periplasm] + H+ [periplasm] ⇌ L-Carnitine [cytosol] + H+ [cytosol]
   Genes: WP_059071484.1

14. Crotonobetaine transport via ABC system (periplasm) (CTBTabcpp)
   ATP [cytosol] + H2O [cytosol] + Crotonobetaine [periplasm] → ADP [cytosol] + Crotonobetaine [cytosol] + H+ [cytosol] + Phosphate [cytosol]

15. Cronobetaine outward transport (H+ antiport) (CTBTt2rpp)
   Crotonobetaine [periplasm] + H+ [periplasm] ⇌ Crotonobetaine [cytosol] + H+ [cytosol]
   Genes: WP_059071484.1

16. Cytidine transport in via proton symport (periplasm) (CYTDt2pp)
   Cytidine [periplasm] + H+ [periplasm] ⇌ Cytidine [cytosol] + H+ [cytosol]
   Genes: WP_059067104.1

17. Deoxyadenosine transport in via proton symport (periplasm) (DADNt2pp)
   Deoxyadenosine [periplasm] + H+ [periplasm] → Deoxyadenosine [cytosol] + H+ [cytosol]
   Genes: WP_059067104.1

18. D-arabinose transport via proton antiport (periplasm) (DARBt3ipp)
   H+ [periplasm] + D Arabinose [cytosol] → H+ [cytosol] + D Arabinose [periplasm]
   Genes: WP_059070015.1

19. Deoxycytidine transport in via proton symport (periplasm) (DCYTt2pp)
   Deoxycytidine [periplasm] + H+ [periplasm] → Deoxycytidine [cytosol] + H+ [cytosol]
   Genes: WP_059067104.1

20. Deoxyguanosine transport in via proton symport (periplasm) (DGSNt2pp)
   Deoxyguanosine [periplasm] + H+ [periplasm] → Deoxyguanosine [cytosol] + H+ [cytosol]
   Genes: WP_059067104.1

21. Deoxyinosine transport in via proton symport (periplasm) (DINSt2pp)
   Deoxyinosine [periplasm] + H+ [periplasm] → Deoxyinosine [cytosol] + H+ [cytosol]
   Genes: WP_059067104.1

22. Deoxyuridine transport in via proton symport (periplasm) (DURIt2pp)
   Deoxyuridine [periplasm] + H+ [periplasm] → Deoxyuridine [cytosol] + H+ [cytosol]
   Genes: WP_059067104.1

23. Ethanesulfonate transport via ABC system (periplasm) (ETHSO3abcpp)
   ATP [cytosol] + H2O [cytosol] + Ethanesulfonate [periplasm] → ADP [cytosol] + Ethanesulfonate [cytosol] + H+ [cytosol] + Phosphate [cytosol]

24. Ethanol reversible transport via diffusion (periplasm) (ETOHtrpp)
   Ethanol [periplasm] ⇌ Ethanol [cytosol]
   Genes: none (spontaneous)

25. Fatty-acid--CoA ligase (isobutanoate transport via vectoral Co-A coupling) (FACOAL40It2pp)
   ATP [cytosol] + CoA [cytosol] + H+ [periplasm] + Isobutyrate [periplasm] → AMP [cytosol] + H+ [cytosol] + Diphosphate [cytosol] + Isobutyryl-CoA [cytosol]

26. Iron (II) transport via ABC system (GTP) (periplasm) (FE2Gabcpp)
   GTP [cytosol] + H2O [cytosol] + Fe2+ [periplasm] → Fe2+ [cytosol] + GDP [cytosol] + H+ [cytosol] + Phosphate [cytosol]
   Genes: WP_059069790.1

27. Iron (III) transport via ABC system (GTP) (periplasm) (FE3Gabcpp)
   GTP [cytosol] + H2O [cytosol] + Fe3+ [periplasm] → Fe3+ [cytosol] + GDP [cytosol] + H+ [cytosol] + Phosphate [cytosol]
   Genes: WP_059069790.1

28. L-fucose transport via proton symport (periplasm) (FUCtpp)
   L-Fucose [periplasm] + H+ [periplasm] ⇌ L-Fucose [cytosol] + H+ [cytosol]
   Genes: WP_059068681.1

29. Sn-glycerol-3-phosphoglycerol transport via ABC system (periplasm) (G3PGabcpp)
   ATP [cytosol] + H2O [cytosol] + Glycerophosphoglycerol [periplasm] → ADP [cytosol] + Glycerophosphoglycerol [cytosol] + H+ [cytosol] + Phosphate [cytosol]

30. D-galacturonate transport via proton symport, reversible (periplasm) (GALURt2rpp)
   D-Galacturonate [periplasm] + H+ [periplasm] ⇌ D-Galacturonate [cytosol] + H+ [cytosol]
   Genes: WP_059071086.1

31. D-glucuronate transport via proton symport, reversible (periplasm) (GLCURt2rpp)
   D-Glucuronate [periplasm] + H+ [periplasm] ⇌ D-Glucuronate [cytosol] + H+ [cytosol]
   Genes: WP_059071086.1

32. L-glutamate transport via proton symport, reversible (periplasm) (GLUt2rpp)
   L-Glutamate [periplasm] + H+ [periplasm] ⇌ L-Glutamate [cytosol] + H+ [cytosol]
   Genes: WP_059067911.1

33. Glycine betaine transport via proton symport (periplasm) (GLYBt2pp)
   Glycine betaine [periplasm] + H+ [periplasm] → Glycine betaine [cytosol] + H+ [cytosol]
   Genes: WP_059071484.1

34. Glycerol-3-phosphate : phosphate antiporter (periplasm) (GLYC3Pt6pp)
   Phosphate [cytosol] + Glycerol 3-phosphate [periplasm] → Glycerol 3-phosphate [cytosol] + Phosphate [periplasm]

35. Glycerol transport via channel (periplasm) (GLYCtpp)
   Glycerol [cytosol] ⇌ Glycerol [periplasm]
   Genes: none (spontaneous)

36. Guanosine transport in via proton symport (periplasm) (GSNt2pp)
   Guanosine [periplasm] + H+ [periplasm] → Guanosine [cytosol] + H+ [cytosol]
   Genes: WP_059067104.1

37. H2O transport via diffusion (periplasm) (H2Otpp)
   H2O [periplasm] ⇌ H2O [cytosol]
   Genes: WP_059066971.1 (can also be spontaneous)

38. L-homoserineserine efflux via proton symport (HOMt2pp)
   L-Homoserine [cytosol] + H+ [periplasm] → H+ [cytosol] + L-Homoserine [periplasm]
   Genes: WP_059071117.1

39. L-isoleucine reversible transport via proton symport (periplasm) (ILEt2rpp)
   H+ [periplasm] + L-Isoleucine [periplasm] ⇌ H+ [cytosol] + L-Isoleucine [cytosol]

40. Na+/myo-inositol symporter (periplasm) (INOSTt4pp)
   Myo-Inositol [periplasm] + Sodium [periplasm] → Myo-Inositol [cytosol] + Sodium [cytosol]
   Genes: WP_059070154.1

41. Inosine transport in via proton symport (periplasm) (INSt2pp)
   H+ [periplasm] + Inosine [periplasm] ⇌ H+ [cytosol] + Inosine [cytosol]
   Genes: WP_059067104.1

42. Isethionate transport via ABC system (periplasm) (ISETACabcpp)
   ATP [cytosol] + H2O [cytosol] + Isethionic acid [periplasm] → ADP [cytosol] + H+ [cytosol] + Isethionic acid [cytosol] + Phosphate [cytosol]

43. KDO(2)-lipid IV A transport via ABC system (periplasm) (K2L4Aabcpp)
   ATP [cytosol] + H2O [cytosol] + KDO(2)-lipid IV(A) [cytosol] → ADP [cytosol] + H+ [cytosol] + Phosphate [cytosol] + KDO(2)-lipid IV(A) [periplasm]
   Genes: WP_059072074.1

44. L-leucine reversible transport via proton symport (periplasm) (LEUt2rpp)
   H+ [periplasm] + L-Leucine [periplasm] ⇌ H+ [cytosol] + L-Leucine [cytosol]

45. Melibiose transport in via symport (periplasm) (MELIBt2pp)
   H+ [periplasm] + Melibiose [periplasm] → H+ [cytosol] + Melibiose [cytosol]

46. Methanol reversible transport via diffusion (periplasm) (MEOHtrpp)
   Methanol [periplasm] ⇌ Methanol [cytosol]
   Genes: none (spontaneous)

47. Methanesulfonate transport via ABC system (periplasm) (MSO3abcpp)
   ATP [cytosol] + H2O [cytosol] + Methanesulfonate [periplasm] → ADP [cytosol] + H+ [cytosol] + Methanesulfonate [cytosol] + Phosphate [cytosol]

48. Ammonium transport out via K+ antiport (periplasm) (NH4t4pp)
   Potassium [cytosol] + Ammonium [periplasm] → Ammonium [cytosol] + Potassium [periplasm]
   Genes: WP_078062779.1

49. NMN permease (periplasm) (NMNPtpp)
   NMN [periplasm] → NMN [cytosol]
   Genes: WP_059072264.1

50. Oxalate:Formate antiporter (periplasm) (OXFOt4pp)
   Formate [cytosol] + Oxalate [periplasm] ⇌ Oxalate [cytosol] + Formate [periplasm]

51. Phosphatidate transport via ABC system (n-C12:0, periplasm) (PA120abcpp)
   ATP [cytosol] + H2O [cytosol] + 1,2-didodecanoyl-sn-glycerol 3-phosphate [cytosol] → ADP [cytosol] + H+ [cytosol] + Phosphate [cytosol] + 1,2-didodecanoyl-sn-glycerol 3-phosphate [periplasm]
   Genes: WP_059067871.1 or WP_059072074.1

52. Phosphatidate transport via ABC system (n-C14:0, periplasm) (PA140abcpp)
   ATP [cytosol] + H2O [cytosol] + 1,2-ditetradecanoyl-sn-glycerol 3-phosphate [cytosol] → ADP [cytosol] + H+ [cytosol] + Phosphate [cytosol] + 1,2-ditetradecanoyl-sn-glycerol 3-phosphate [periplasm]
   Genes: WP_059067871.1 or WP_059072074.1

53. Phosphatidate transport via ABC system (n-C14:1, periplasm) (PA141abcpp)
   ATP [cytosol] + H2O [cytosol] + 1,2-ditetradec-7-enoyl-sn-glycerol 3-phosphate [cytosol] → ADP [cytosol] + H+ [cytosol] + Phosphate [cytosol] + 1,2-ditetradec-7-enoyl-sn-glycerol 3-phosphate [periplasm]
   Genes: WP_059067871.1 or WP_059072074.1

54. Phosphatidate transport via ABC system (n-C16:0, periplasm) (PA160abcpp)
   ATP [cytosol] + H2O [cytosol] + 1,2-dihexadecanoyl-sn-glycerol 3-phosphate [cytosol] → ADP [cytosol] + H+ [cytosol] + Phosphate [cytosol] + 1,2-dihexadecanoyl-sn-glycerol 3-phosphate [periplasm]
   Genes: WP_059067871.1 or WP_059072074.1

55. Phosphatidate transport via ABC system (n-C16:1, periplasm) (PA161abcpp)
   ATP [cytosol] + H2O [cytosol] + 1,2-dihexadec-9-enoyl-sn-glycerol 3-phosphate [cytosol] → ADP [cytosol] + H+ [cytosol] + Phosphate [cytosol] + 1,2-dihexadec-9-enoyl-sn-glycerol 3-phosphate [periplasm]
   Genes: WP_059067871.1 or WP_059072074.1

56. Phosphatidate transport via ABC system (n-C18:0, periplasm) (PA180abcpp)
   ATP [cytosol] + H2O [cytosol] + 1,2-dioctadecanoyl-sn-glycerol 3-phosphate [cytosol] → ADP [cytosol] + H+ [cytosol] + Phosphate [cytosol] + 1,2-dioctadecanoyl-sn-glycerol 3-phosphate [periplasm]
   Genes: WP_059067871.1 or WP_059072074.1

57. Phosphatidate transport via ABC system (n-C18:1, periplasm) (PA181abcpp)
   ATP [cytosol] + H2O [cytosol] + 1,2-dioctadec-11-enoyl-sn-glycerol 3-phosphate [cytosol] → ADP [cytosol] + H+ [cytosol] + Phosphate [cytosol] + 1,2-dioctadec-11-enoyl-sn-glycerol 3-phosphate [periplasm]
   Genes: WP_059067871.1 or WP_059072074.1

58. Phenylacetic acid transport via sodium symport MSF (PACt3)
   Sodium [periplasm] + Phenylacetic acid [periplasm] ⇌ Sodium [cytosol] + Phenylacetic acid [cytosol]

59. Phosphatidylethanolamine transport via ABC system (n-C12:0, periplasm) (PE120abcpp)
   ATP [cytosol] + H2O [cytosol] + Phosphatidylethanolamine (didodecanoyl, n-C12:0) [cytosol] → ADP [cytosol] + H+ [cytosol] + Phosphate [cytosol] + Phosphatidylethanolamine (didodecanoyl, n-C12:0) [periplasm]
   Genes: WP_059067871.1 or WP_059072074.1

60. Phosphatidylethanolamine transport via ABC system (n-C14:0, periplasm) (PE140abcpp)
   ATP [cytosol] + H2O [cytosol] + Phosphatidylethanolamine (ditetradecanoyl, n-C14:0) [cytosol] → ADP [cytosol] + H+ [cytosol] + Phosphate [cytosol] + Phosphatidylethanolamine (ditetradecanoyl, n-C14:0) [periplasm]
   Genes: WP_059067871.1 or WP_059072074.1

61. Phosphatidylethanolamine transport via ABC system (n-C14:1, periplasm) (PE141abcpp)
   ATP [cytosol] + H2O [cytosol] + Phosphatidylethanolamine (ditetradec-7-enoyl, n-C14:1) [cytosol] → ADP [cytosol] + H+ [cytosol] + Phosphate [cytosol] + Phosphatidylethanolamine (ditetradec-7-enoyl, n-C14:1) [periplasm]
   Genes: WP_059067871.1 or WP_059072074.1

62. Phosphatidylethanolamine transport via ABC system (n-C16:0, periplasm) (PE160abcpp)
   ATP [cytosol] + H2O [cytosol] + Phosphatidylethanolamine (dihexadecanoyl, n-C16:0) [cytosol] → ADP [cytosol] + H+ [cytosol] + Phosphate [cytosol] + Phosphatidylethanolamine (dihexadecanoyl, n-C16:0) [periplasm]
   Genes: WP_059067871.1 or WP_059072074.1

63. Phosphatidylethanolamine transport via ABC system (n-C16:1, periplasm) (PE161abcpp)
   ATP [cytosol] + H2O [cytosol] + Phosphatidylethanolamine (dihexadec-9enoyl, n-C16:1) [cytosol] → ADP [cytosol] + H+ [cytosol] + Phosphate [cytosol] + Phosphatidylethanolamine (dihexadec-9enoyl, n-C16:1) [periplasm]
   Genes: WP_059067871.1 or WP_059072074.1

64. Phosphatidylethanolamine transport via ABC system (n-C18:0, periplasm) (PE180abcpp)
   ATP [cytosol] + H2O [cytosol] + Phosphatidylethanolamine (dioctadecanoyl, n-C18:0) [cytosol] → ADP [cytosol] + H+ [cytosol] + Phosphate [cytosol] + Phosphatidylethanolamine (dioctadecanoyl, n-C18:0) [periplasm]
   Genes: WP_059067871.1 or WP_059072074.1

65. Phosphatidylethanolamine transport via ABC system (n-C18:1, periplasm) (PE181abcpp)
   ATP [cytosol] + H2O [cytosol] + Phosphatidylethanolamine (dioctadec-11-enoyl, n-C18:1) [cytosol] → ADP [cytosol] + H+ [cytosol] + Phosphate [cytosol] + Phosphatidylethanolamine (dioctadec-11-enoyl, n-C18:1) [periplasm]
   Genes: WP_059067871.1 or WP_059072074.1

66. Phosphatidylglycerol transport via ABC system (n-C12:0, periplasm) (PG120abcpp)
   ATP [cytosol] + H2O [cytosol] + Phosphatidylglycerol (didodecanoyl, n-C12:0) [cytosol] → ADP [cytosol] + H+ [cytosol] + Phosphate [cytosol] + Phosphatidylglycerol (didodecanoyl, n-C12:0) [periplasm]
   Genes: WP_059067871.1 or WP_059072074.1

67. Phosphatidylglycerol transport via ABC system (n-C14:0, periplasm) (PG140abcpp)
   ATP [cytosol] + H2O [cytosol] + Phosphatidylglycerol (ditetradecanoyl, n-C14:0) [cytosol] → ADP [cytosol] + H+ [cytosol] + Phosphate [cytosol] + Phosphatidylglycerol (ditetradecanoyl, n-C14:0) [periplasm]
   Genes: WP_059067871.1 or WP_059072074.1

68. Phosphatidylglycerol transport via ABC system (n-C14:1, periplasm) (PG141abcpp)
   ATP [cytosol] + H2O [cytosol] + Phosphatidylglycerol (ditetradec-7-enoyl, n-C14:1) [cytosol] → ADP [cytosol] + H+ [cytosol] + Phosphate [cytosol] + Phosphatidylglycerol (ditetradec-7-enoyl, n-C14:1) [periplasm]
   Genes: WP_059067871.1 or WP_059072074.1

69. Phosphatidylglycerol transport via ABC system (n-C16:0, periplasm) (PG160abcpp)
   ATP [cytosol] + H2O [cytosol] + Phosphatidylglycerol (dihexadecanoyl, n-C16:0) [cytosol] → ADP [cytosol] + H+ [cytosol] + Phosphate [cytosol] + Phosphatidylglycerol (dihexadecanoyl, n-C16:0) [periplasm]
   Genes: WP_059067871.1 or WP_059072074.1

70. Phosphatidylglycerol transport via ABC system (n-C16:1, periplasm) (PG161abcpp)
   ATP [cytosol] + H2O [cytosol] + Phosphatidylglycerol (dihexadec-9-enoyl, n-C16:1) [cytosol] → ADP [cytosol] + H+ [cytosol] + Phosphate [cytosol] + Phosphatidylglycerol (dihexadec-9-enoyl, n-C16:1) [periplasm]
   Genes: WP_059067871.1 or WP_059072074.1

71. Phosphatidylglycerol transport via ABC system (n-C18:0, periplasm) (PG180abcpp)
   ATP [cytosol] + H2O [cytosol] + Phosphatidylglycerol (dioctadecanoyl, n-C18:0) [cytosol] → ADP [cytosol] + H+ [cytosol] + Phosphate [cytosol] + Phosphatidylglycerol (dioctadecanoyl, n-C18:0) [periplasm]
   Genes: WP_059067871.1 or WP_059072074.1

72. Phosphatidylglycerol transport via ABC system (n-C18:1, periplasm) (PG181abcpp)
   ATP [cytosol] + H2O [cytosol] + Phosphatidylglycerol (dioctadec-11-enoyl, n-C18:1) [cytosol] → ADP [cytosol] + H+ [cytosol] + Phosphate [cytosol] + Phosphatidylglycerol (dioctadec-11-enoyl, n-C18:1) [periplasm]
   Genes: WP_059067871.1 or WP_059072074.1

73. Phosphatidylglycerophosphate transport via ABC system (n-C12:0, periplasm) (PGP120abcpp)
   ATP [cytosol] + H2O [cytosol] + Phosphatidylglycerophosphate (didodecanoyl, n-C12:0) [cytosol] → ADP [cytosol] + H+ [cytosol] + Phosphate [cytosol] + Phosphatidylglycerophosphate (didodecanoyl, n-C12:0) [periplasm]
   Genes: WP_059067871.1 or WP_059072074.1

74. Phosphatidylglycerophosphate transport via ABC system (n-C14:0, periplasm) (PGP140abcpp)
   ATP [cytosol] + H2O [cytosol] + Phosphatidylglycerophosphate (ditetradecanoyl, n-C14:0) [cytosol] → ADP [cytosol] + H+ [cytosol] + Phosphate [cytosol] + Phosphatidylglycerophosphate (ditetradecanoyl, n-C14:0) [periplasm]
   Genes: WP_059067871.1 or WP_059072074.1

75. Phosphatidylglycerophosphate transport via ABC system (n-C14:1, periplasm) (PGP141abcpp)
   ATP [cytosol] + H2O [cytosol] + Phosphatidylglycerophosphate (ditetradec-7-enoyl, n-C14:1) [cytosol] → ADP [cytosol] + H+ [cytosol] + Phosphate [cytosol] + Phosphatidylglycerophosphate (ditetradec-7-enoyl, n-C14:1) [periplasm]
   Genes: WP_059067871.1 or WP_059072074.1

76. Phosphatidylglycerophosphate transport via ABC system (n-C16:0, periplasm) (PGP160abcpp)
   ATP [cytosol] + H2O [cytosol] + Phosphatidylglycerophosphate (dihexadecanoyl, n-C16:0) [cytosol] → ADP [cytosol] + H+ [cytosol] + Phosphate [cytosol] + Phosphatidylglycerophosphate (dihexadecanoyl, n-C16:0) [periplasm]
   Genes: WP_059067871.1 or WP_059072074.1

77. Phosphatidylglycerophosphate transport via ABC system (n-C16:1, periplasm) (PGP161abcpp)
   ATP [cytosol] + H2O [cytosol] + Phosphatidylglycerophosphate (dihexadec-9-enoyl, n-C16:1) [cytosol] → ADP [cytosol] + H+ [cytosol] + Phosphate [cytosol] + Phosphatidylglycerophosphate (dihexadec-9-enoyl, n-C16:1) [periplasm]
   Genes: WP_059067871.1 or WP_059072074.1

78. Phosphatidylglycerophosphate transport via ABC system (n-C18:0, periplasm) (PGP180abcpp)
   ATP [cytosol] + H2O [cytosol] + Phosphatidylglycerophosphate (dioctadecanoyl, n-C18:0) [cytosol] → ADP [cytosol] + H+ [cytosol] + Phosphate [cytosol] + Phosphatidylglycerophosphate (dioctadecanoyl, n-C18:0) [periplasm]
   Genes: WP_059067871.1 or WP_059072074.1

79. Phosphatidylglycerophosphate transport via ABC system (n-C18:1, periplasm) (PGP181abcpp)
   ATP [cytosol] + H2O [cytosol] + Phosphatidylglycerophosphate (dioctadec-11-enoyl, n-C18:1) [cytosol] → ADP [cytosol] + H+ [cytosol] + Phosphate [cytosol] + Phosphatidylglycerophosphate (dioctadec-11-enoyl, n-C18:1) [periplasm]
   Genes: WP_059067871.1 or WP_059072074.1

80. Inorganic diphosphatase (one proton translocation) (periplasm) (PPA_1pp), EC 3.6.1.1
   H2O [cytosol] + Diphosphate [cytosol] → 2 Phosphate [cytosol] + H+ [periplasm]
   Genes: WP_078062800.1

81. Na+/Propionate symporter (periplasm) (PPAt4pp)
   Sodium [periplasm] + Propionate (n-C3:0) [periplasm] → Sodium [cytosol] + Propionate (n-C3:0) [cytosol]

82. L-proline reversible transport via proton symport (periplasm) (PROt2rpp)
   H+ [periplasm] + L-Proline [periplasm] ⇌ H+ [cytosol] + L-Proline [cytosol]
   Genes: WP_059071484.1

83. L-rhamnose transport via proton symport (periplasm) (RMNtpp)
   H+ [periplasm] + L-Rhamnose [periplasm] → H+ [cytosol] + L-Rhamnose [cytosol]
   Genes: WP_078062876.1

84. Shikimate transport in via proton symport (periplasm) (SKMt2pp)
   H+ [periplasm] + Shikimate [periplasm] → H+ [cytosol] + Shikimate [cytosol]
   Genes: WP_059071484.1

85. Sulfoacetate transport via ABC system (periplasm) (SULFACabcpp)
   ATP [cytosol] + H2O [cytosol] + Sulfoacetate [periplasm] → ADP [cytosol] + H+ [cytosol] + Phosphate [cytosol] + Sulfoacetate [cytosol]

86. D-tartrate transport via proton symport (3 H) (periplasm) (TARTt2_3pp)
   3 H+ [periplasm] + D-tartrate [periplasm] → 3 H+ [cytosol] + D-tartrate [cytosol]

87. Taurine transport via ABC system (periplasm) (TAURabcpp), EC 3.6.3.36
   ATP [cytosol] + H2O [cytosol] + Taurine [periplasm] → ADP [cytosol] + H+ [cytosol] + Phosphate [cytosol] + Taurine [cytosol]

88. Thymidine transport in via proton symport (periplasm) (THMDt2pp)
   H+ [periplasm] + Thymidine [periplasm] ⇌ H+ [cytosol] + Thymidine [cytosol]
   Genes: WP_059067104.1

89. Uridine transport in via proton symport (periplasm) (URIt2pp)
   H+ [periplasm] + Uridine [periplasm] ⇌ H+ [cytosol] + Uridine [cytosol]
   Genes: WP_059067104.1

90. L-valine reversible transport via proton symport (periplasm) (VALt2rpp)
   H+ [periplasm] + L-Valine [periplasm] ⇌ H+ [cytosol] + L-Valine [cytosol]

91. Xanthosine transport via proton symport (periplasm) (XTSNt2rpp)
   H+ [periplasm] + Xanthosine [periplasm] ⇌ H+ [cytosol] + Xanthosine [cytosol]
   Genes: WP_059067104.1

92. D-carnitine outward transport (H+ antiport) (CRNDt2rpp)
   D-Carnitine [periplasm] + H+ [periplasm] ⇌ D-Carnitine [cytosol] + H+ [cytosol]
   Genes: WP_059071484.1

93. L-carnitine/D-carnitine antiporter (periplasm) (CRNt8pp)
   D-Carnitine [cytosol] + L-Carnitine [periplasm] → L-Carnitine [cytosol] + D-Carnitine [periplasm]

94. Glutathione export via ABC system (cytoplasm to periplasm) (GTHRDabc2pp)
   ATP [cytosol] + Reduced glutathione [cytosol] + H2O [cytosol] → ADP [cytosol] + H+ [cytosol] + Phosphate [cytosol] + Reduced glutathione [periplasm]
   Genes: WP_059071719.1

95. Reduced glutathione via ABC system (periplasm) (GTHRDabcpp)
   ATP [cytosol] + H2O [cytosol] + Reduced glutathione [periplasm] → ADP [cytosol] + Reduced glutathione [cytosol] + H+ [cytosol] + Phosphate [cytosol]
   Genes: WP_059070714.1 and WP_059071672.1 and WP_078063135.1 and WP_078063284.1

96. Indole transport via proton symport, irreversible (periplasm) (INDOLEt2pp)
   H+ [cytosol] + Indole [cytosol] → H+ [periplasm] + Indole [periplasm]
   Genes: WP_059067996.1 or WP_059068549.1 or (WP_059067996.1 and WP_078062765.1) or (WP_078062764.1 and WP_078062765.1) or (WP_078062764.1 and WP_078062765.1 and WP_078063186.1)

97. Indole transport via proton symport, reversible (periplasm) (INDOLEt2rpp)
   H+ [periplasm] + Indole [periplasm] ⇌ H+ [cytosol] + Indole [cytosol]

98. L-threonine efflux transport via proton antiport (periplasm) (THRt2pp)
   L-Threonine [cytosol] + H+ [periplasm] → H+ [cytosol] + L-Threonine [periplasm]
   Genes: WP_059071117.1

99. L-threonine reversible transport via proton symport (periplasm) (THRt2rpp)
   H+ [periplasm] + L-Threonine [periplasm] ⇌ H+ [cytosol] + L-Threonine [cytosol]